AGORA2 Burkholderiales bacterium 1 1 47: Transport, periplasmatic
Organism: Burkholderiales bacterium 1 1 47
205 reactions.

1. 2-Demethylmenaquinone 8 diffusion extracellular to periplasm
   2-Demethylmenaquinone 8 [extracellular space] ⇌ 2-Demethylmenaquinone 8 [periplasm]

2. 2-Demethylmenaquinone 8 uptake via ABC transporter, periplasmatic
   2-Demethylmenaquinone 8 [periplasm] + ATP [cytosol] + H2O [cytosol] → 2-Demethylmenaquinone 8 [cytosol] + ADP [cytosol] + H+ [cytosol] + phosphate [cytosol]

3. 5-Fluorouracil diffusion extracellular to periplasm
   5-Fluorouracil [extracellular space] ⇌ 5-Fluorouracil [periplasm]

4. 5-Fluorouracil transport via Faciliated Diffusion, periplasmatic
   5-Fluorouracil [periplasm] ⇌ 5-Fluorouracil [cytosol]

5. 7-Aminoclonazepam diffusion extracellular to periplasm
   7-Aminoclonazepam [extracellular space] ⇌ 7-Aminoclonazepam [periplasm]

6. 7-Aminoclonazepam transport, reversible, hypothetical reaction, periplasmatic
   7-Aminoclonazepam [periplasm] ⇌ 7-Aminoclonazepam [cytosol]

7. L-alanyl-L-aspartate diffusion extracellular to periplasm
   L-alanyl-L-aspartate [extracellular space] ⇌ L-alanyl-L-aspartate [periplasm]

8. L-alanyl-L-aspartate transport via ABC system, periplasmatic
   L-alanyl-L-aspartate [periplasm] + ATP [cytosol] + H2O [cytosol] → ADP [cytosol] + L-alanyl-L-aspartate [cytosol] + H+ [cytosol] + phosphate [cytosol]

9. L-alanyl-L-glutamine diffusion extracellular to periplasm
   L-alanyl-L-glutamine [extracellular space] ⇌ L-alanyl-L-glutamine [periplasm]

10. L-alanyl-L-glutamine transport via ABC system, periplasmatic
   L-alanyl-L-glutamine [periplasm] + ATP [cytosol] + H2O [cytosol] → ADP [cytosol] + L-alanyl-L-glutamine [cytosol] + H+ [cytosol] + phosphate [cytosol]

11. L-alanyl-L-glutamate diffusion extracellular to periplasm
   L-alanyl-L-glutamate [extracellular space] ⇌ L-alanyl-L-glutamate [periplasm]

12. L-alanyl-L-glutamate transport via ABC system, periplasmatic
   L-alanyl-L-glutamate [periplasm] + ATP [cytosol] + H2O [cytosol] → ADP [cytosol] + L-alanyl-L-glutamate [cytosol] + H+ [cytosol] + phosphate [cytosol]

13. L-alanylglycine diffusion extracellular to periplasm
   L-alanylglycine [extracellular space] ⇌ L-alanylglycine [periplasm]

14. L-alanylglycine transport via ABC system, periplasmatic
   L-alanylglycine [periplasm] + ATP [cytosol] + H2O [cytosol] → ADP [cytosol] + L-alanylglycine [cytosol] + H+ [cytosol] + phosphate [cytosol]

15. L-alanyl-L-histidine diffusion extracellular to periplasm
   L-alanyl-L-histidine [extracellular space] ⇌ L-alanyl-L-histidine [periplasm]

16. L-alanyl-L-histidine transport via ABC system, periplasmatic
   L-alanyl-L-histidine [periplasm] + ATP [cytosol] + H2O [cytosol] → ADP [cytosol] + L-alanyl-L-histidine [cytosol] + H+ [cytosol] + phosphate [cytosol]

17. L-alanyl-L-leucine diffusion extracellular to periplasm
   L-alanyl-L-leucine [extracellular space] ⇌ L-alanyl-L-leucine [periplasm]

18. L-alanyl-L-leucine transport via ABC system, periplasmatic
   L-alanyl-L-leucine [periplasm] + ATP [cytosol] + H2O [cytosol] → ADP [cytosol] + L-alanyl-L-leucine [cytosol] + H+ [cytosol] + phosphate [cytosol]

19. L-alanyl-L-threonine diffusion extracellular to periplasm
   L-alanyl-L-threonine [extracellular space] ⇌ L-alanyl-L-threonine [periplasm]

20. L-alanyl-L-threonine transport via ABC system, periplasmatic
   L-alanyl-L-threonine [periplasm] + ATP [cytosol] + H2O [cytosol] → ADP [cytosol] + L-alanyl-L-threonine [cytosol] + H+ [cytosol] + phosphate [cytosol]

21. L-alanine diffusion extracellular to periplasm
   L-alanine [extracellular space] ⇌ L-alanine [periplasm]

22. Alanine-Sodium symporter, periplasmatic
   L-alanine [periplasm] + Sodium [periplasm] ⇌ L-alanine [cytosol] + Sodium [cytosol]

23. 7-Amino Nitrozepam diffusion extracellular to periplasm
   7-Amino Nitrozepam [extracellular space] ⇌ 7-Amino Nitrozepam [periplasm]

24. 7-Amino Nitrozepam transport, reversible, hypothetical reaction, periplasmatic
   7-Amino Nitrozepam [periplasm] ⇌ 7-Amino Nitrozepam [cytosol]

25. L-asparagine diffusion extracellular to periplasm
   L-asparagine [extracellular space] ⇌ L-asparagine [periplasm]

26. L-asparagine reversible transport via proton symport, periplasmatic
   L-asparagine [periplasm] + H+ [periplasm] ⇌ L-asparagine [cytosol] + H+ [cytosol]

27. L-aspartate diffusion extracellular to periplasm
   L-aspartate [extracellular space] ⇌ L-aspartate [periplasm]

28. L-aspartate transport via ABC system, periplasmatic, EC 3.6.3.21
   L-aspartate [periplasm] + ATP [cytosol] + H2O [cytosol] → ADP [cytosol] + L-aspartate [cytosol] + H+ [cytosol] + phosphate [cytosol]

29. L-asparate transport via proton symport (3 H), periplasmatic
   L-aspartate [periplasm] + 3 H+ [periplasm] → L-aspartate [cytosol] + 3 H+ [cytosol]

30. Biotin diffusion extracellular to periplasm
   Biotin [extracellular space] ⇌ Biotin [periplasm]

31. Biotin transport via ABC system, periplasmatic
   ATP [cytosol] + Biotin [periplasm] + H2O [cytosol] → ADP [cytosol] + Biotin [cytosol] + H+ [cytosol] + phosphate [cytosol]

32. butanesulfonate diffusion extracellular to periplasm
   butanesulfonate [extracellular space] ⇌ butanesulfonate [periplasm]

33. butanesulfonate transport via ABC system, periplasmatic
   ATP [cytosol] + butanesulfonate [periplasm] + H2O [cytosol] → ADP [cytosol] + butanesulfonate [cytosol] + H+ [cytosol] + phosphate [cytosol]

34. calcium(2+) diffusion extracellular to periplasm, EC 3.6.3.8
   calcium(2+) [extracellular space] ⇌ calcium(2+) [periplasm]

35. calcium transport via ABC system, periplasmatic, EC 3.6.3, 3.6.3.8
   ATP [cytosol] + calcium(2+) [periplasm] + H2O [cytosol] → ADP [cytosol] + calcium(2+) [cytosol] + H+ [cytosol] + phosphate [cytosol]

36. cadmium transport out via ABC system, periplasmatic
   ATP [cytosol] + Cadmium [cytosol] + H2O [cytosol] → ADP [cytosol] + Cadmium [periplasm] + H+ [cytosol] + phosphate [cytosol]

37. cadmium transport out via antiport, reversible, periplasmatic
   Cadmium [cytosol] + H+ [periplasm] + potassium [periplasm] ⇌ Cadmium [periplasm] + H+ [cytosol] + potassium [cytosol]

38. Cadmium diffusion extracellular to periplasm
   Cadmium [extracellular space] ⇌ Cadmium [periplasm]

39. potassium transport via uniport reversible (facilitated diffusion), periplasmatic
   potassium [periplasm] ⇌ potassium [cytosol]

40. potassium proton antiporter irreversible, periplasmatic
   H+ [periplasm] + potassium [cytosol] → H+ [cytosol] + potassium [periplasm]

41. potassium diffusion extracellular to periplasm
   potassium [extracellular space] ⇌ potassium [periplasm]

42. ZN2t4, periplasmatic
   H+ [periplasm] + potassium [periplasm] + Zinc [cytosol] ⇌ H+ [cytosol] + potassium [cytosol] + Zinc [periplasm]

43. Zinc diffusion extracellular to periplasm
   Zinc [extracellular space] ⇌ Zinc [periplasm]

44. L-cysteinylglycine diffusion extracellular to periplasm
   L-cysteinylglycine [extracellular space] ⇌ L-cysteinylglycine [periplasm]

45. L-cysteinylglycine transport via ABC system, periplasmatic
   ATP [cytosol] + L-cysteinylglycine [periplasm] + H2O [cytosol] → ADP [cytosol] + L-cysteinylglycine [cytosol] + H+ [cytosol] + phosphate [cytosol]

46. Chloramphenicol diffusion extracellular to periplasm
   Chloramphenicol [extracellular space] ⇌ Chloramphenicol [periplasm]

47. Chloramphenicol transport, reversible, hypothetical reaction, periplasmatic
   Chloramphenicol [periplasm] ⇌ Chloramphenicol [cytosol]

48. Choline diffusion extracellular to periplasm
   Choline [extracellular space] ⇌ Choline [periplasm]

49. choline transport via proton symport, reversible, periplasmatic
   Choline [periplasm] + H+ [periplasm] ⇌ Choline [cytosol] + H+ [cytosol]

50. Citrate diffusion extracellular to periplasm
   Citrate [extracellular space] ⇌ Citrate [periplasm]

51. iron (III) dicitrate transport via ABC system, periplasmatic
   ATP [cytosol] + 2 Citrate [periplasm] + Fe3+ [periplasm] + H2O [cytosol] → ADP [cytosol] + 2 Citrate [cytosol] + Fe3+ [cytosol] + H+ [cytosol] + phosphate [cytosol]

52. Chloride diffusion extracellular to periplasm
   Chloride [extracellular space] ⇌ Chloride [periplasm]

53. Major Facilitator(MFS) TCDB:2.A.1.14.6, periplasmatic
   Chloride [periplasm] ⇌ Chloride [cytosol]

54. carbon dioxide diffusion extracellular to periplasm
   CO2 [extracellular space] ⇌ CO2 [periplasm]

55. CO2 Transporter via Diffusion, periplasmatic
   CO2 [periplasm] ⇌ CO2 [cytosol]

56. Co2+ diffusion extracellular to periplasm
   Co2+ [extracellular space] ⇌ Co2+ [periplasm]

57. Cobalt transport via ABC system, periplasmatic
   ATP [cytosol] + Co2+ [periplasm] + H2O [cytosol] → ADP [cytosol] + Co2+ [cytosol] + H+ [cytosol] + phosphate [cytosol]

58. Cu2+ diffusion extracellular to periplasm
   Cu2+ [extracellular space] ⇌ Cu2+ [periplasm]

59. Copper transport via ABC system, periplasmatic
   ATP [cytosol] + Cu2+ [periplasm] + H2O [cytosol] → ADP [cytosol] + Cu2+ [cytosol] + H+ [cytosol] + phosphate [cytosol]

60. Copper export via ATPase, periplasmatic
   ATP [cytosol] + Cu2+ [cytosol] + H2O [cytosol] → ADP [cytosol] + Cu2+ [periplasm] + H+ [cytosol] + phosphate [cytosol]

61. Clonazepam diffusion extracellular to periplasm
   Clonazepam [extracellular space] ⇌ Clonazepam [periplasm]

62. Clonazepam transport, reversible, hypothetical reaction, periplasmatic
   Clonazepam [periplasm] ⇌ Clonazepam [cytosol]

63. Dimethyl sulfoxide diffusion extracellular to periplasm
   Dimethyl sulfoxide [extracellular space] ⇌ Dimethyl sulfoxide [periplasm]

64. Dimethyl sulfide diffusion extracellular to periplasm
   Dimethyl sulfide [extracellular space] ⇌ Dimethyl sulfide [periplasm]

65. ethanesulfonate diffusion extracellular to periplasm
   ethanesulfonate [extracellular space] ⇌ ethanesulfonate [periplasm]

66. ethanesulfonate transport via ABC system, periplasmatic
   ATP [cytosol] + ethanesulfonate [periplasm] + H2O [cytosol] → ADP [cytosol] + ethanesulfonate [cytosol] + H+ [cytosol] + phosphate [cytosol]

67. 5-Fluorocytosine diffusion extracellular to periplasm
   5-Fluorocytosine [extracellular space] ⇌ 5-Fluorocytosine [periplasm]

68. 5-fluorocytosine transport via Faciliated Diffusion, periplasmatic
   5-Fluorocytosine [periplasm] ⇌ 5-Fluorocytosine [cytosol]

69. Fe2+ diffusion extracellular to periplasm
   Fe2+ [extracellular space] ⇌ Fe2+ [periplasm]

70. iron (II) transport via ABC system, periplasmatic
   ATP [cytosol] + Fe2+ [periplasm] + H2O [cytosol] → ADP [cytosol] + Fe2+ [cytosol] + H+ [cytosol] + phosphate [cytosol]

71. Fe3+ diffusion extracellular to periplasm
   Fe3+ [extracellular space] ⇌ Fe3+ [periplasm]

72. iron (III) transport via ABC system, periplasmatic, EC 3.6.3.30
   ATP [cytosol] + Fe3+ [periplasm] + H2O [cytosol] → ADP [cytosol] + Fe3+ [cytosol] + H+ [cytosol] + phosphate [cytosol]

73. Formate diffusion extracellular to periplasm
   Formate [extracellular space] ⇌ Formate [periplasm]

74. formate transport in via proton symport, periplasmatic
   Formate [periplasm] + H+ [periplasm] ⇌ Formate [cytosol] + H+ [cytosol]

75. Fumarate diffusion extracellular to periplasm
   Fumarate [extracellular space] ⇌ Fumarate [periplasm]

76. fumarate reversible transport via symport, periplasmatic
   Fumarate [periplasm] + H+ [periplasm] ⇌ Fumarate [cytosol] + H+ [cytosol]

77. L-glutamine diffusion extracellular to periplasm
   L-glutamine [extracellular space] ⇌ L-glutamine [periplasm]

78. L-glutamate diffusion extracellular to periplasm
   L-glutamate [extracellular space] ⇌ L-glutamate [periplasm]

79. L-glutamate transport via ABC system, periplasmatic, EC 3.6.3.21
   ATP [cytosol] + L-glutamate [periplasm] + H2O [cytosol] → ADP [cytosol] + L-glutamate [cytosol] + H+ [cytosol] + phosphate [cytosol]

80. L-glutamate transport via proton symport, reversible, periplasmatic
   L-glutamate [periplasm] + H+ [periplasm] ⇌ L-glutamate [cytosol] + H+ [cytosol]

81. Major Facilitator (Mfs) Tcdb:2.A.18.6.3, periplasmatic
   L-glutamate [periplasm] + Sodium [periplasm] → L-glutamate [cytosol] + Sodium [cytosol]

82. Glycyl-L-asparagine diffusion extracellular to periplasm
   Glycyl-L-asparagine [extracellular space] ⇌ Glycyl-L-asparagine [periplasm]

83. Glycyl-L-asparagine transport via ABC system, periplasmatic
   ATP [cytosol] + Glycyl-L-asparagine [periplasm] + H2O [cytosol] → ADP [cytosol] + Glycyl-L-asparagine [cytosol] + H+ [cytosol] + phosphate [cytosol]

84. Glycyl-L-aspartate diffusion extracellular to periplasm
   Glycyl-L-aspartate [extracellular space] ⇌ Glycyl-L-aspartate [periplasm]

85. Glycyl-L-aspartate transport via ABC system, periplasmatic
   ATP [cytosol] + Glycyl-L-aspartate [periplasm] + H2O [cytosol] → ADP [cytosol] + Glycyl-L-aspartate [cytosol] + H+ [cytosol] + phosphate [cytosol]

86. Gly-Cys diffusion extracellular to periplasm
   Gly-Cys [extracellular space] ⇌ Gly-Cys [periplasm]

87. Gly-Cys ABC transporter, periplasmatic
   ATP [cytosol] + Gly-Cys [periplasm] + H2O [cytosol] → ADP [cytosol] + Gly-Cys [cytosol] + H+ [cytosol] + phosphate [cytosol]

88. Glycyl-L-glutamine diffusion extracellular to periplasm
   Glycyl-L-glutamine [extracellular space] ⇌ Glycyl-L-glutamine [periplasm]

89. Glycyl-L-glutamine transport via ABC system, periplasmatic
   ATP [cytosol] + Glycyl-L-glutamine [periplasm] + H2O [cytosol] → ADP [cytosol] + Glycyl-L-glutamine [cytosol] + H+ [cytosol] + phosphate [cytosol]

90. Glycyl-L-glutamate diffusion extracellular to periplasm
   Glycyl-L-glutamate [extracellular space] ⇌ Glycyl-L-glutamate [periplasm]

91. Glycyl-L-glutamate transport via ABC system, periplasmatic
   ATP [cytosol] + Glycyl-L-glutamate [periplasm] + H2O [cytosol] → ADP [cytosol] + Glycyl-L-glutamate [cytosol] + H+ [cytosol] + phosphate [cytosol]

92. Glycylleucine diffusion extracellular to periplasm
   Glycylleucine [extracellular space] ⇌ Glycylleucine [periplasm]

93. Transport of Glycylleucine by the Apical Pept1 Amino Acid Transporters, periplasmatic
   Glycylleucine [periplasm] + H+ [periplasm] → Glycylleucine [cytosol] + H+ [cytosol]

94. Glycyl-L-methionine diffusion extracellular to periplasm
   Glycyl-L-methionine [extracellular space] ⇌ Glycyl-L-methionine [periplasm]

95. Glycyl-L-methionine transport via ABC system, periplasmatic
   ATP [cytosol] + Glycyl-L-methionine [periplasm] + H2O [cytosol] → ADP [cytosol] + Glycyl-L-methionine [cytosol] + H+ [cytosol] + phosphate [cytosol]

96. Glycylphenylalanine diffusion extracellular to periplasm
   Glycylphenylalanine [extracellular space] ⇌ Glycylphenylalanine [periplasm]

97. Glycyl-L-phenylalanine transport via ABC system, periplasmatic
   ATP [cytosol] + Glycylphenylalanine [periplasm] + H2O [cytosol] → ADP [cytosol] + Glycylphenylalanine [cytosol] + H+ [cytosol] + phosphate [cytosol]

98. Glycylproline diffusion extracellular to periplasm
   Glycylproline [extracellular space] ⇌ Glycylproline [periplasm]

99. Glycyl-L-proline transport via ABC system, periplasmatic
   ATP [cytosol] + Glycylproline [periplasm] + H2O [cytosol] → ADP [cytosol] + Glycylproline [cytosol] + H+ [cytosol] + phosphate [cytosol]

100. Glycyl-L-tyrosine diffusion extracellular to periplasm
   Glycyl-L-tyrosine [extracellular space] ⇌ Glycyl-L-tyrosine [periplasm]

101. Glycyl-L-tyrosine transport via ABC system, periplasmatic
   ATP [cytosol] + Glycyl-L-tyrosine [periplasm] + H2O [cytosol] → ADP [cytosol] + Glycyl-L-tyrosine [cytosol] + H+ [cytosol] + phosphate [cytosol]

102. Water diffusion extracellular to periplasm
   H2O [extracellular space] ⇌ H2O [periplasm]

103. H2O Transport via Diffusion, periplasmatic
   H2O [periplasm] ⇌ H2O [cytosol]

104. Hydrogen sulfide diffusion extracellular to periplasm
   Hydrogen sulfide [extracellular space] ⇌ Hydrogen sulfide [periplasm]

105. Hexadecanoate (n-C16:0) diffusion extracellular to periplasm
   Hexadecanoate (n-C16:0) [extracellular space] ⇌ Hexadecanoate (n-C16:0) [periplasm]

106. Hexadecanoate transport via proton symport, periplasmatic
   H+ [periplasm] + Hexadecanoate (n-C16:0) [periplasm] → H+ [cytosol] + Hexadecanoate (n-C16:0) [cytosol]

107. hexanesulfonate diffusion extracellular to periplasm
   hexanesulfonate [extracellular space] ⇌ hexanesulfonate [periplasm]

108. hexanesulfonate transport via ABC system, periplasmatic
   ATP [cytosol] + H2O [cytosol] + hexanesulfonate [periplasm] → ADP [cytosol] + H+ [cytosol] + hexanesulfonate [cytosol] + phosphate [cytosol]

109. Mercury (Hg+2) ABC transporter, periplasmatic
   ATP [cytosol] + H2O [cytosol] + Hg2+ [cytosol] → ADP [cytosol] + H+ [cytosol] + Hg2+ [periplasm] + phosphate [cytosol]

110. Hg2+ diffusion extracellular to periplasm
   Hg2+ [extracellular space] ⇌ Hg2+ [periplasm]

111. Hypoxanthine diffusion extracellular to periplasm
   Hypoxanthine [extracellular space] ⇌ Hypoxanthine [periplasm]

112. Hypoxanthine Transport, periplasmatic
   Hypoxanthine [periplasm] ⇌ Hypoxanthine [cytosol]

113. proton diffusion extracellular to periplasm
   H+ [extracellular space] ⇌ H+ [periplasm]

114. Indole diffusion extracellular to periplasm
   Indole [extracellular space] ⇌ Indole [periplasm]

115. Indole transport via proton symport, reversible, periplasmatic
   H+ [periplasm] + Indole [periplasm] ⇌ H+ [cytosol] + Indole [cytosol]

116. Isethionic acid diffusion extracellular to periplasm
   Isethionic acid [extracellular space] ⇌ Isethionic acid [periplasm]

117. isethionate transport via ABC system, periplasmatic
   ATP [cytosol] + H2O [cytosol] + Isethionic acid [periplasm] → ADP [cytosol] + H+ [cytosol] + Isethionic acid [cytosol] + phosphate [cytosol]

118. L-cysteate(1-) diffusion extracellular to periplasm
   L-cysteate(1-) [extracellular space] ⇌ L-cysteate(1-) [periplasm]

119. L-cysteate transport via ABC system, periplasmatic
   L-cysteate(1-) [periplasm] + ATP [cytosol] + H2O [cytosol] → L-cysteate(1-) [cytosol] + ADP [cytosol] + H+ [cytosol] + phosphate [cytosol]

120. (S)-malate(2-) diffusion extracellular to periplasm
   L-malate [extracellular space] ⇌ L-malate [periplasm]

121. L-malate reversible transport via proton symport, periplasmatic
   H+ [periplasm] + L-malate [periplasm] ⇌ H+ [cytosol] + L-malate [cytosol]

122. L-methionyl-L-alanine diffusion extracellular to periplasm
   L-methionyl-L-alanine [extracellular space] ⇌ L-methionyl-L-alanine [periplasm]

123. L-methionyl-L-alanine transport via ABC system, periplasmatic
   ATP [cytosol] + H2O [cytosol] + L-methionyl-L-alanine [periplasm] → ADP [cytosol] + H+ [cytosol] + L-methionyl-L-alanine [cytosol] + phosphate [cytosol]

124. L-methionine-R-sulfoxide diffusion extracellular to periplasm
   L-methionine-R-sulfoxide [extracellular space] ⇌ L-methionine-R-sulfoxide [periplasm]

125. L-methionine R-oxide transport via ABC system, periplasmatic
   ATP [cytosol] + H2O [cytosol] + L-methionine-R-sulfoxide [periplasm] → ADP [cytosol] + H+ [cytosol] + L-methionine-R-sulfoxide [cytosol] + phosphate [cytosol]

126. L-Methionine Sulfoxide diffusion extracellular to periplasm
   L-Methionine Sulfoxide [extracellular space] ⇌ L-Methionine Sulfoxide [periplasm]

127. L-methionine S-oxide transport via ABC system, periplasmatic
   ATP [cytosol] + H2O [cytosol] + L-Methionine Sulfoxide [periplasm] → ADP [cytosol] + H+ [cytosol] + L-Methionine Sulfoxide [cytosol] + phosphate [cytosol]

128. D-Methionine diffusion extracellular to periplasm
   D-Methionine [extracellular space] ⇌ D-Methionine [periplasm]

129. D-methionine transport via ABC system, periplasmatic
   ATP [cytosol] + H2O [cytosol] + D-Methionine [periplasm] → ADP [cytosol] + H+ [cytosol] + D-Methionine [cytosol] + phosphate [cytosol]

130. L-methionine diffusion extracellular to periplasm
   L-methionine [extracellular space] ⇌ L-methionine [periplasm]

131. L-methionine transport via ABC system, periplasmatic
   ATP [cytosol] + H2O [cytosol] + L-methionine [periplasm] → ADP [cytosol] + H+ [cytosol] + L-methionine [cytosol] + phosphate [cytosol]

132. magnesium diffusion extracellular to periplasm
   magnesium [extracellular space] ⇌ magnesium [periplasm]

133. magnesium transport via ABC system, periplasmatic
   ATP [cytosol] + H2O [cytosol] + magnesium [periplasm] → ADP [cytosol] + H+ [cytosol] + magnesium [cytosol] + phosphate [cytosol]

134. magnesium transport in/out via permease (no H+), periplasmatic
   magnesium [cytosol] ⇌ magnesium [periplasm]

135. Menaquinone Secretion/ Uptake (Menaquinone 8), periplasmatic
   Menaquinone 8 [cytosol] ⇌ Menaquinone 8 [periplasm]

136. Menaquinone 8 diffusion extracellular to periplasm
   Menaquinone 8 [extracellular space] ⇌ Menaquinone 8 [periplasm]

137. Mn2+ diffusion extracellular to periplasm
   Mn2+ [extracellular space] ⇌ Mn2+ [periplasm]

138. manganese transport via ABC system, periplasmatic
   ATP [cytosol] + H2O [cytosol] + Mn2+ [periplasm] → ADP [cytosol] + H+ [cytosol] + Mn2+ [cytosol] + phosphate [cytosol]

139. 3-(n-Morpholino)Propanesulfonic Acid diffusion extracellular to periplasm
   3-(n-Morpholino)Propanesulfonic Acid [extracellular space] ⇌ 3-(n-Morpholino)Propanesulfonic Acid [periplasm]

140. MOPS transport via ABC system, periplasmatic
   ATP [cytosol] + H2O [cytosol] + 3-(n-Morpholino)Propanesulfonic Acid [periplasm] → ADP [cytosol] + H+ [cytosol] + 3-(n-Morpholino)Propanesulfonic Acid [cytosol] + phosphate [cytosol]

141. methanesulfonate diffusion extracellular to periplasm
   methanesulfonate [extracellular space] ⇌ methanesulfonate [periplasm]

142. methanesulfonate transport via ABC system (periplasm), periplasmatic
   ATP [cytosol] + H2O [cytosol] + methanesulfonate [periplasm] → ADP [cytosol] + H+ [cytosol] + methanesulfonate [cytosol] + phosphate [cytosol]

143. Sodium diffusion extracellular to periplasm
   Sodium [extracellular space] ⇌ Sodium [periplasm]

144. Sodium Proton Antiporter (H:Na Is 1:1), periplasmatic
   H+ [periplasm] + Sodium [cytosol] ⇌ H+ [cytosol] + Sodium [periplasm]

145. Nitrosochloramphenicol diffusion extracellular to periplasm
   Nitrosochloramphenicol [extracellular space] ⇌ Nitrosochloramphenicol [periplasm]

146. Nitrosochloramphenicol transport, reversible, hypothetical reaction, periplasmatic
   Nitrosochloramphenicol [periplasm] ⇌ Nitrosochloramphenicol [cytosol]

147. Transport of Ammonium ion, periplasmatic
   Ammonium [periplasm] ⇌ Ammonium [cytosol]

148. Ammonium diffusion extracellular to periplasm
   Ammonium [extracellular space] ⇌ Ammonium [periplasm]

149. NMN diffusion extracellular to periplasm
   NMN [extracellular space] ⇌ NMN [periplasm]

150. NMN transport via NMN glycohydrolase, periplasmatic, EC 3.2.2.14
   H2O [cytosol] + NMN [periplasm] → H+ [cytosol] + Nicotinamide [cytosol] + alpha-D-Ribose 5-phosphate [cytosol]

151. Nitrite diffusion extracellular to periplasm
   Nitrite [extracellular space] ⇌ Nitrite [periplasm]

152. nitrite transport in via proton symport, irreversible, periplasmatic
   H+ [periplasm] + Nitrite [periplasm] → H+ [cytosol] + Nitrite [cytosol]

153. nitrate transport in via nitrite antiport, periplasmatic
   Nitrite [cytosol] + Nitrate [periplasm] → Nitrite [periplasm] + Nitrate [cytosol]

154. Nitrate diffusion extracellular to periplasm
   Nitrate [extracellular space] ⇌ Nitrate [periplasm]

155. nitrate transport in via proton symport, periplasmatic
   H+ [periplasm] + Nitrate [periplasm] → H+ [cytosol] + Nitrate [cytosol]

156. Nitrazepam, Benzalin, Neozepam diffusion extracellular to periplasm
   Nitrazepam, Benzalin, Neozepam [extracellular space] ⇌ Nitrazepam, Benzalin, Neozepam [periplasm]

157. Nitrazepam transport, reversible, hypothetical reaction, periplasmatic
   Nitrazepam, Benzalin, Neozepam [periplasm] ⇌ Nitrazepam, Benzalin, Neozepam [cytosol]

158. O2 diffusion extracellular to periplasm
   O2 [extracellular space] ⇌ O2 [periplasm]

159. O2 Transport (Diffusion), periplasmatic
   O2 [periplasm] ⇌ O2 [cytosol]

160. octadecanoate (n-C18:0) diffusion extracellular to periplasm
   octadecanoate (n-C18:0) [extracellular space] ⇌ octadecanoate (n-C18:0) [periplasm]

161. Octadecanoate transport via proton symport, periplasmatic
   H+ [periplasm] + octadecanoate (n-C18:0) [periplasm] → H+ [cytosol] + octadecanoate (n-C18:0) [cytosol]

162. Ornithine diffusion extracellular to periplasm
   Ornithine [extracellular space] ⇌ Ornithine [periplasm]

163. putrescine/ornithine antiporter, periplasmatic
   Ornithine [cytosol] + Putrescine [periplasm] ⇌ Ornithine [periplasm] + Putrescine [cytosol]

164. Lead diffusion extracellular to periplasm
   Lead [extracellular space] ⇌ Lead [periplasm]

165. Lead (Pb+2) ABC transporter, periplasmatic
   ATP [cytosol] + H2O [cytosol] + Lead [cytosol] → ADP [cytosol] + H+ [cytosol] + Lead [periplasm] + phosphate [cytosol]

166. L-phenylalanine diffusion extracellular to periplasm
   L-phenylalanine [extracellular space] ⇌ L-phenylalanine [periplasm]

167. phosphate transport via ABC system, periplasmatic
   ATP [cytosol] + H2O [cytosol] + phosphate [periplasm] → ADP [cytosol] + H+ [cytosol] + 2 phosphate [cytosol]

168. Transport of Orthophosphate, periplasmatic
   H+ [periplasm] + phosphate [periplasm] ⇌ H+ [cytosol] + phosphate [cytosol]

169. hydrogenphosphate diffusion extracellular to periplasm
   phosphate [extracellular space] ⇌ phosphate [periplasm]

170. (R)-Pantothenate diffusion extracellular to periplasm
   (R)-Pantothenate [extracellular space] ⇌ (R)-Pantothenate [periplasm]

171. Pantothenate sodium symporter, periplasmatic
   Sodium [periplasm] + (R)-Pantothenate [periplasm] → Sodium [cytosol] + (R)-Pantothenate [cytosol]

172. Diphosphate export via proton symport, periplasmatic
   H+ [cytosol] + Diphosphate [cytosol] → H+ [periplasm] + Diphosphate [periplasm]

173. Diphosphate diffusion extracellular to periplasm
   Diphosphate [extracellular space] ⇌ Diphosphate [periplasm]

174. L-proline diffusion extracellular to periplasm
   L-proline [extracellular space] ⇌ L-proline [periplasm]

175. proline transporter, periplasmatic
   Sodium [periplasm] + L-proline [periplasm] ⇌ Sodium [cytosol] + L-proline [cytosol]

176. Putrescine diffusion extracellular to periplasm
   Putrescine [extracellular space] ⇌ Putrescine [periplasm]

177. putrescine transport in via proton symport, periplasmatic
   H+ [periplasm] + Putrescine [periplasm] → H+ [cytosol] + Putrescine [cytosol]

178. Pyridoxal diffusion extracellular to periplasm
   Pyridoxal [extracellular space] ⇌ Pyridoxal [periplasm]

179. Transport of Pyridoxal , periplasmatic
   Pyridoxal [periplasm] ⇌ Pyridoxal [cytosol]

180. Riboflavin diffusion extracellular to periplasm
   Riboflavin [extracellular space] ⇌ Riboflavin [periplasm]

181. riboflavin transport in via proton symport reversible, periplasmatic
   H+ [periplasm] + Riboflavin [periplasm] ⇌ H+ [cytosol] + Riboflavin [cytosol]

182. O-Succinylbenzoyl-CoA diffusion extracellular to periplasm
   O-Succinylbenzoyl-CoA [extracellular space] ⇌ O-Succinylbenzoyl-CoA [periplasm]

183. Transport of O-Succinylbenzoyl-CoA, hypothetical reaction, periplasmatic
   O-Succinylbenzoyl-CoA [periplasm] ⇌ O-Succinylbenzoyl-CoA [cytosol]

184. L-serine diffusion extracellular to periplasm
   L-serine [extracellular space] ⇌ L-serine [periplasm]

185. L-serine reversible transport via proton symport, periplasmatic
   H+ [periplasm] + L-serine [periplasm] ⇌ H+ [cytosol] + L-serine [cytosol]

186. Sulfite diffusion extracellular to periplasm
   Sulfite [extracellular space] ⇌ Sulfite [periplasm]

187. sulfate diffusion extracellular to periplasm
   sulfate [extracellular space] ⇌ sulfate [periplasm]

188. sulfate transport in via proton symport, periplasmatic
   H+ [periplasm] + sulfate [periplasm] ⇌ H+ [cytosol] + sulfate [cytosol]

189. Succinate diffusion extracellular to periplasm
   Succinate [extracellular space] ⇌ Succinate [periplasm]

190. Succintate transport via proton symport (3 H), periplasmatic
   3 H+ [periplasm] + Succinate [periplasm] → 3 H+ [cytosol] + Succinate [cytosol]

191. succinate transport via proton symport, periplasmatic
   H+ [periplasm] + Succinate [periplasm] ⇌ H+ [cytosol] + Succinate [cytosol]

192. sulfoacetate diffusion extracellular to periplasm
   sulfoacetate [extracellular space] ⇌ sulfoacetate [periplasm]

193. sulfoacetate transport via ABC system, periplasmatic
   ATP [cytosol] + H2O [cytosol] + sulfoacetate [periplasm] → ADP [cytosol] + H+ [cytosol] + phosphate [cytosol] + sulfoacetate [cytosol]

194. Taurine diffusion extracellular to periplasm
   Taurine [extracellular space] ⇌ Taurine [periplasm]

195. taurine transport via ABC system, periplasmatic, EC 3.6.3.36
   ATP [cytosol] + H2O [cytosol] + Taurine [periplasm] → ADP [cytosol] + H+ [cytosol] + phosphate [cytosol] + Taurine [cytosol]

196. Thiamin diffusion extracellular to periplasm
   Thiamin [extracellular space] ⇌ Thiamin [periplasm]

197. thiamine transport via ABC system, periplasmatic
   ATP [cytosol] + H2O [cytosol] + Thiamin [periplasm] → ADP [cytosol] + H+ [cytosol] + phosphate [cytosol] + Thiamin [cytosol]

198. Trimethylamine N-oxide diffusion extracellular to periplasm
   Trimethylamine N-oxide [extracellular space] ⇌ Trimethylamine N-oxide [periplasm]

199. trimethylamine diffusion extracellular to periplasm
   trimethylamine [extracellular space] ⇌ trimethylamine [periplasm]

200. L-tryptophan diffusion extracellular to periplasm
   L-tryptophan [extracellular space] ⇌ L-tryptophan [periplasm]

201. thiosulfate(2-) diffusion extracellular to periplasm
   thiosulfate(2-) [extracellular space] ⇌ thiosulfate(2-) [periplasm]

202. tetradecanoate (n-C14:0) diffusion extracellular to periplasm
   tetradecanoate (n-C14:0) [extracellular space] ⇌ tetradecanoate (n-C14:0) [periplasm]

203. Tetradecanoate transport via proton symport, periplasmatic
   H+ [periplasm] + tetradecanoate (n-C14:0) [periplasm] → H+ [cytosol] + tetradecanoate (n-C14:0) [cytosol]

204. uracil diffusion extracellular to periplasm
   uracil [extracellular space] ⇌ uracil [periplasm]

205. uracil transport in via proton symport reversible, periplasmatic
   H+ [periplasm] + uracil [periplasm] ⇌ H+ [cytosol] + uracil [cytosol]